Glycerophospholipid metabolism - Enterobacter bugandensis
KEGG pathway ebg00564
Organism: Enterobacter bugandensis (Prokaryotes > Bacteria > Enterobacteria > Enterobacter)
The steps and any description are KEGG's general ones. This genome's genes are matched to them by orthology.
Class: Metabolism > Lipid metabolism

Phosphatidylethanolamine (PE) biosynthesis, PA => PS => PE (module M00093, complete in this genome)
1. Phosphatidate => CDP-diacylglycerol. CTP + Phosphatidate <=> Diphosphate + CDP-diacylglycerol (R01799, EC 2.7.7.41). Catalysed by phosphatidate cytidylyltransferase: cdsA (FAI37_02520).
2. CDP-diacylglycerol => Phosphatidylserine. CDP-diacylglycerol + L-Serine <=> CMP + Phosphatidylserine (R01800, EC 2.7.8.8). Catalysed by CDP-diacylglycerol---serine O-phosphatidyltransferase: pssA (FAI37_12285).
3. Phosphatidylserine => Phosphatidylethanolamine. Phosphatidylserine <=> Phosphatidylethanolamine + CO2 (R02055, EC 4.1.1.65). Catalysed by phosphatidylserine decarboxylase: psd (FAI37_04585).

Further reactions
- 1,2-Diacyl-sn-glycerol => Phosphatidate. ATP + 1,2-Diacyl-sn-glycerol <=> ADP + Phosphatidate (R02240, EC 2.7.1.107). Catalysed by diacylglycerol kinase (ATP): FAI37_05095.
- Phosphatidylcholine => 1-Acyl-sn-glycero-3-phosphocholine. Phosphatidylcholine + H2O <=> 1-Acyl-sn-glycero-3-phosphocholine + Fatty acid (R01315, EC 3.1.1.4). Catalysed by phospholipase A1/A2: pldA (FAI37_07725).
- Phosphatidylcholine => 2-Acyl-sn-glycero-3-phosphocholine. Phosphatidylcholine + H2O <=> 2-Acyl-sn-glycero-3-phosphocholine + Fatty acid (R01316, EC 3.1.1.32). Catalysed by phospholipase A1/A2: pldA.
- sn-Glycero-3-phosphocholine => sn-Glycerol 3-phosphate + Choline. sn-Glycero-3-phosphocholine + H2O <=> Choline + sn-Glycerol 3-phosphate (R01030, EC 3.1.4.46). Catalysed by glycerophosphoryl diester phosphodiesterase: ugpQ (FAI37_05145), glpQ (FAI37_13790).
- sn-Glycerol 3-phosphate <=> Glycerone phosphate. sn-Glycerol 3-phosphate + NAD+ <=> Glycerone phosphate + NADH + H+ (R00842, EC 1.1.1.94). Catalysed by glycerol-3-phosphate dehydrogenase (NAD(P)+): gpsA (FAI37_05970).
- 1-Acyl-sn-glycerol 3-phosphate => Phosphatidate. Phosphatidate + CoA <=> 1-Acyl-sn-glycerol 3-phosphate + Acyl-CoA (R02241, EC 2.3.1.51). Catalysed by 1-acyl-sn-glycerol-3-phosphate acyltransferase: plsC (FAI37_10250).
- sn-Glycerol 3-phosphate <=> Glycerone phosphate. sn-Glycerol 3-phosphate + NADP+ <=> Glycerone phosphate + NADPH + H+ (R00844, EC 1.1.1.94). Catalysed by glycerol-3-phosphate dehydrogenase (NAD(P)+): gpsA.
- sn-Glycerol 3-phosphate <=> Glycerone phosphate. sn-Glycerol 3-phosphate + FAD <=> Glycerone phosphate + FADH2 (R00848, EC 1.1.5.3). Catalysed by glycerol-3-phosphate dehydrogenase: FAI37_08310, glpA (FAI37_13780); glycerol-3-phosphate dehydrogenase subunit B: glpB (FAI37_13775); glycerol-3-phosphate dehydrogenase subunit C: glpC (FAI37_13770).
- sn-Glycerol 3-phosphate => 1-Acyl-sn-glycerol 3-phosphate. sn-Glycerol 3-phosphate + Acyl-CoA <=> 1-Acyl-sn-glycerol 3-phosphate + CoA (R00851, EC 2.3.1.15). Catalysed by glycerol-3-phosphate O-acyltransferase: plsB (FAI37_05100).
- sn-Glycerol 3-phosphate => 1-Acyl-sn-glycerol 3-phosphate. Acyl phosphate + sn-Glycerol 3-phosphate <=> 1-Acyl-sn-glycerol 3-phosphate + Orthophosphate (R12241, EC 2.3.1.275). Catalysed by acyl phosphate:glycerol-3-phosphate acyltransferase: plsY (FAI37_10045).
- Phosphatidylserine => 2-Acyl-sn-glycero-3-phosphoserine. Phosphatidylserine + H2O <=> 2-Acyl-sn-glycero-3-phosphoserine + Fatty acid (R04034, EC 3.1.1.32). Catalysed by phospholipase A1/A2: pldA.
- Phosphatidylethanolamine => 1-Acyl-sn-glycero-3-phosphoethanolamine. Phosphatidylethanolamine + H2O <=> 1-Acyl-sn-glycero-3-phosphoethanolamine + Fatty acid (R02053, EC 3.1.1.4). Catalysed by phospholipase A1/A2: pldA.
- sn-Glycero-3-phosphoethanolamine => Ethanolamine + sn-Glycerol 3-phosphate. sn-Glycero-3-phosphoethanolamine + H2O <=> Ethanolamine + sn-Glycerol 3-phosphate (R01470, EC 3.1.4.46). Catalysed by glycerophosphoryl diester phosphodiesterase: ugpQ, glpQ.
- Phosphatidylethanolamine => 2-Acyl-sn-glycero-3-phosphoethanolamine. Phosphatidylethanolamine + H2O <=> 2-Acyl-sn-glycero-3-phosphoethanolamine + Fatty acid (R02054, EC 3.1.1.32). Catalysed by phospholipase A1/A2: pldA.
- 2-Acyl-sn-glycero-3-phosphoethanolamine => Phosphatidylethanolamine. Acyl-[acyl-carrier protein] + 2-Acyl-sn-glycero-3-phosphoethanolamine <=> Acyl-carrier protein + Phosphatidylethanolamine (R04864, EC 2.3.1.40). Catalysed by acyl-[acyl-carrier-protein]-phospholipid O-acyltransferase / long-chain-fatty-acid--[acyl-carrier-protein] ligase: FAI37_11040.
- CDP-diacylglycerol => Phosphatidate. CDP-diacylglycerol + H2O <=> CMP + Phosphatidate (R01797, EC 3.6.1.26). Catalysed by CDP-diacylglycerol pyrophosphatase: FAI37_07240.
- CDP-diacylglycerol => Phosphatidylglycerophosphate. CDP-diacylglycerol + sn-Glycerol 3-phosphate <=> CMP + Phosphatidylglycerophosphate (R01801, EC 2.7.8.5). Catalysed by CDP-diacylglycerol---glycerol-3-phosphate 3-phosphatidyltransferase: pgsA (FAI37_15200).
- Phosphatidylglycerophosphate => Phosphatidylglycerol. Phosphatidylglycerophosphate + H2O <=> Phosphatidylglycerol + Orthophosphate (R02029, EC 3.1.3.27). Catalysed by phosphatidylglycerophosphatase B: pgpB (FAI37_16715); phosphatidylglycerophosphatase C: yfhb (FAI37_12415).
- Phosphatidylglycerol => Cardiolipin. 2 Phosphatidylglycerol <=> Cardiolipin + Glycerol (R07390, EC 2.7.8.-). Catalysed by cardiolipin synthase A/B: cls (FAI37_16540), clsB (FAI37_22770).

Other genes on the map
- pldB (FAI37_07745): lysophospholipase L2 [K01048; EC 3.1.1.5]

Modules complete in this genome
- Phosphatidylethanolamine (PE) biosynthesis, PA => PS => PE (M00093)
